# Nucleotide excision repair - Candidatus Uabimicrobium helgolandensis
KEGG pathway uhl03420
Organism: Candidatus Uabimicrobium helgolandensis (Prokaryotes > Bacteria > Planctomycetota > Uabimicrobium)
Genes are placed on KEGG's reference pathway by orthology. The organism may not use every step.
Class: Genetic Information Processing > Replication and repair

Genes:
uvrA (UABHE_000080): (GenBank) excinuclease ABC subunit UvrA [K03701]
uvrA (UABHE_000834): (GenBank) excinuclease ABC subunit UvrA [K03701]
uvrB (UABHE_003169): (GenBank) excinuclease ABC subunit UvrB [K03702]
UABHE_005417: excinuclease ABC subunit UvrC [K03703]
UABHE_000942: UvrD-helicase domain-containing protein [K03657; EC 5.6.2.4]
UABHE_002253: ATP-dependent helicase [K03657; EC 5.6.2.4]
polA (UABHE_005431): (GenBank) DNA polymerase I [K02335; EC 2.7.7.7]
ligA (UABHE_002753): (GenBank) NAD-dependent DNA ligase LigA [K01972; EC 6.5.1.2]
UABHE_006458: ATP-dependent DNA helicase [K10844; EC 5.6.2.3]
